A KEGG organism pathway
Organism: Staphylococcus simulans (Prokaryotes > Bacteria > Bacilli > Staphylococcus)
Genes are placed on KEGG's reference pathway by orthology. The organism may not use every step.

Genes:
* AL483_02455: DNA polymerase III subunit epsilon [K02342; EC 2.7.7.7]
* AL483_06080: DNA polymerase III subunit epsilon [K02342; EC 2.7.7.7]
* AL483_03410: DNA polymerase III subunit alpha [K02337; EC 2.7.7.7]
* polC (AL483_05460): PolC-type DNA polymerase III [K03763; EC 2.7.7.7]
* AL483_09350: DNA polymerase III subunit gamma/tau [K02343; EC 2.7.7.7]
* AL483_09305: DNA polymerase III subunit delta' [K02341; EC 2.7.7.7]
* AL483_03885: DNA polymerase III subunit delta [K02340; EC 2.7.7.7]
* AL483_09860: DNA polymerase III subunit beta [K02338; EC 2.7.7.7]
* AL483_09925: replicative DNA helicase [K02314; EC 5.6.2.3]
* AL483_04010: DNA primase [K02316; EC 2.7.7.101]
* AL483_01880: single-stranded DNA-binding protein [K03111]
* AL483_09735: single-stranded DNA-binding protein [K03111]
* AL483_04560: ribonuclease H [K03469; EC 3.1.26.4]
* AL483_05550: ribonuclease HII [K03470; EC 3.1.26.4]
* AL483_06165: ribonuclease HIII [K03471; EC 3.1.26.4]
* AL483_03465: DNA polymerase I [K02335; EC 2.7.7.7]
* ligA (AL483_02405): NAD-dependent DNA ligase LigA [K01972; EC 6.5.1.2]

Name of this pathway: DNA replication - Staphylococcus simulans
KEGG pathway ssif03030
Class: Genetic Information Processing > Replication and repair
